Protein translocation > chloroplast > inner envelope Sec2 post-import insertion system > component SecY2
Carica papaya, MapMan bin assignment (PLAZA 5.0)

Identifier: 23.1.4.2
Parent bin: Protein translocation > chloroplast > inner envelope Sec2 post-import insertion system

Genes assigned to this bin (1):
- Cpa.g.sc52.30
